Organism: Streptomyces pristinaespiralis ATCC 25486. Proteins placed by automatic annotation (unreviewed entries).

Member: glycerol-3-phosphate dehydrogenase [NAD(P)(+)] (EC 1.1.1.94); glycerol-3-phosphate dehydrogenase (NAD(+)) (EC 1.1.1.8). Genes: gpsA (SSDG_04255, B5HGH1)
  sn-glycerol 3-phosphate + NAD(+) = dihydroxyacetone phosphate + NADH + H(+) [RHEA:11092]
  sn-glycerol 3-phosphate + NADP(+) = dihydroxyacetone phosphate + NADPH + H(+) [RHEA:11096]

Pathway: glycerophospholipid metabolism (membrane lipid metabolism) in Streptomyces pristinaespiralis ATCC 25486.
